EMBL GEMs Streptomyces collinus Tu 365: Cell Envelope Biosynthesis
Organism: Streptomyces collinus Tu 365
107 reactions and 51 genes.
The model file names no subsystems; reactions are grouped by the subsystem or pathway that their identifiers have in BiGG, VMH, KEGG or MetaCyc, so a group may be only a fragment of its pathway.

reaction | equation | compartment | EC | gene rule | PMID
3-oxoacyl-[acyl-carrier-protein] reductase (n-C4:0) | Acetoacetyl-ACP + H+ + NADPH <-> (3R)-3-Hydroxyacyl-[acyl-carrier protein] + NADP+ | cytosol | 1.1.1.100 | WP_020938696.1 or WP_020939960.1 or WP_020941995.1 | -
3-hydroxyacyl-[acyl-carrier-protein] dehydratase (n-C4:0) | (3R)-3-Hydroxyacyl-[acyl-carrier protein] -> But-2-enoyl-[acyl-carrier protein] + H2O | cytosol | 4.2.1.58 | - | -
Enoyl-[acyl-carrier-protein] reductase (NADH) (n-C4:0) | But-2-enoyl-[acyl-carrier protein] + H+ + NADH -> Butyryl-ACP (n-C4:0ACP) + NAD+ | cytosol | 2.3.1.- | WP_020938263.1 | -
3-oxoacyl-[acyl-carrier-protein] synthase (n-C6:0) | Butyryl-ACP (n-C4:0ACP) + H+ + Malonyl-[acyl-carrier protein] -> 3-Oxohexanoyl-[acyl-carrier protein] + Acyl carrier protein + CO2 | cytosol | 2.3.1.86 | WP_020939791.1 or WP_020942801.1 or WP_020942803.1 | -
3-oxoacyl-[acyl-carrier-protein] reductase (n-C6:0) | 3-Oxohexanoyl-[acyl-carrier protein] + H+ + NADPH <-> (R)-3-Hydroxyhexanoyl-[acyl-carrier protein] + NADP+ | cytosol | 2.3.1.86 | WP_020938696.1 or WP_020939960.1 or WP_020941995.1 | -
3-hydroxyacyl-[acyl-carrier-protein] dehydratase (n-C6:0) | (R)-3-Hydroxyhexanoyl-[acyl-carrier protein] -> H2O + Trans-Hex-2-enoyl-[acyl-carrier protein] | cytosol | 4.2.1.59 | - | -
Enoyl-[acyl-carrier-protein] reductase (NADH) (n-C6:0) | H+ + NADH + Trans-Hex-2-enoyl-[acyl-carrier protein] -> Hexanoyl-ACP (n-C6:0ACP) + NAD+ | cytosol | 2.3.1.- | WP_020938263.1 | -
3-oxoacyl-[acyl-carrier-protein] synthase (n-C8:0) | H+ + Hexanoyl-ACP (n-C6:0ACP) + Malonyl-[acyl-carrier protein] -> 3-Oxooctanoyl-[acyl-carrier protein] + Acyl carrier protein + CO2 | cytosol | 2.3.1.86 | WP_020939791.1 or WP_020942801.1 or WP_020942803.1 | -
3-oxoacyl-[acyl-carrier-protein] reductase (n-C8:0) | 3-Oxooctanoyl-[acyl-carrier protein] + H+ + NADPH <-> (R)-3-Hydroxyoctanoyl-[acyl-carrier protein] + NADP+ | cytosol | 2.3.1.86 | WP_020938696.1 or WP_020939960.1 or WP_020941995.1 | -
3-hydroxyacyl-[acyl-carrier-protein] dehydratase (n-C8:0) | (R)-3-Hydroxyoctanoyl-[acyl-carrier protein] -> H2O + Trans-Oct-2-enoyl-[acyl-carrier protein] | cytosol | 4.2.1.59 | - | -
Enoyl-[acyl-carrier-protein] reductase (NADH) (n-C8:0) | H+ + NADH + Trans-Oct-2-enoyl-[acyl-carrier protein] -> NAD+ + Octanoyl-ACP (n-C8:0ACP) | cytosol | 2.3.1.- | WP_020938263.1 | -
3-oxoacyl-[acyl-carrier-protein] synthase (n-C10:0) | H+ + Malonyl-[acyl-carrier protein] + Octanoyl-ACP (n-C8:0ACP) -> 3-Oxodecanoyl-[acyl-carrier protein] + Acyl carrier protein + CO2 | cytosol | 2.3.1.86 | WP_020939791.1 or WP_020942801.1 or WP_020942803.1 | -
3-oxoacyl-[acyl-carrier-protein] reductase (n-C10:0) | 3-Oxodecanoyl-[acyl-carrier protein] + H+ + NADPH <-> (R)-3-Hydroxydecanoyl-[acyl-carrier protein] + NADP+ | cytosol | 2.3.1.86 | WP_020938696.1 or WP_020939960.1 or WP_020941995.1 | -
3-hydroxyacyl-[acyl-carrier-protein] dehydratase (n-C10:0) | (R)-3-Hydroxydecanoyl-[acyl-carrier protein] -> H2O + Trans-Dec-2-enoyl-[acyl-carrier protein] | cytosol | 4.2.1.59 | - | -
Enoyl-[acyl-carrier-protein] reductase (NADH) (n-C10:0) | H+ + NADH + Trans-Dec-2-enoyl-[acyl-carrier protein] -> Decanoyl-ACP (n-C10:0ACP) + NAD+ | cytosol | 2.3.1.- | WP_020938263.1 | -
3-oxoacyl-[acyl-carrier-protein] synthase (n-C12:0) | Decanoyl-ACP (n-C10:0ACP) + H+ + Malonyl-[acyl-carrier protein] -> 3-Oxododecanoyl-[acyl-carrier protein] + Acyl carrier protein + CO2 | cytosol | 2.3.1.86 | WP_020939791.1 or WP_020942801.1 or WP_020942803.1 | -
3-oxoacyl-[acyl-carrier-protein] reductase (n-C12:0) | 3-Oxododecanoyl-[acyl-carrier protein] + H+ + NADPH <-> (R)-3-Hydroxydodecanoyl-[acyl-carrier protein] + NADP+ | cytosol | 2.3.1.86 | WP_020938696.1 or WP_020939960.1 or WP_020941995.1 | -
3-hydroxyacyl-[acyl-carrier-protein] dehydratase (n-C12:0) | (R)-3-Hydroxydodecanoyl-[acyl-carrier protein] -> H2O + Trans-Dodec-2-enoyl-[acyl-carrier protein] | cytosol | 4.2.1.59 | - | -
Enoyl-[acyl-carrier-protein] reductase (NADH) (n-C12:0) | H+ + NADH + Trans-Dodec-2-enoyl-[acyl-carrier protein] -> Dodecanoyl-ACP (n-C12:0ACP) + NAD+ | cytosol | 2.3.1.- | WP_020938263.1 | -
3-oxoacyl-[acyl-carrier-protein] synthase (n-C14:0) | Dodecanoyl-ACP (n-C12:0ACP) + H+ + Malonyl-[acyl-carrier protein] -> 3-Oxotetradecanoyl-[acyl-carrier protein] + Acyl carrier protein + CO2 | cytosol | 2.3.1.86 | WP_020939791.1 or WP_020942801.1 or WP_020942803.1 | -
3-oxoacyl-[acyl-carrier-protein] reductase (n-C14:0) | 3-Oxotetradecanoyl-[acyl-carrier protein] + H+ + NADPH <-> (R)-3-Hydroxytetradecanoyl-[acyl-carrier protein] + NADP+ | cytosol | 2.3.1.86 | WP_020938696.1 or WP_020939960.1 or WP_020941995.1 | -
3-hydroxyacyl-[acyl-carrier-protein] dehydratase (n-C14:0) | (R)-3-Hydroxytetradecanoyl-[acyl-carrier protein] -> H2O + Trans-Tetradec-2-enoyl-[acyl-carrier protein] | cytosol | 4.2.1.59 | - | -
Enoyl-[acyl-carrier-protein] reductase (NADH) (n-C14:0) | H+ + NADH + Trans-Tetradec-2-enoyl-[acyl-carrier protein] -> Myristoyl-ACP (n-C14:0ACP) + NAD+ | cytosol | 2.3.1.- | WP_020938263.1 | -
3-oxoacyl-[acyl-carrier-protein] synthase (n-C16:0) | H+ + Malonyl-[acyl-carrier protein] + Myristoyl-ACP (n-C14:0ACP) -> 3-Oxohexadecanoyl-[acyl-carrier protein] + Acyl carrier protein + CO2 | cytosol | 2.3.1.86 | WP_020939791.1 or WP_020942801.1 or WP_020942803.1 | -
3-oxoacyl-[acyl-carrier-protein] reductase (n-C16:0) | 3-Oxohexadecanoyl-[acyl-carrier protein] + H+ + NADPH <-> R-3-hydroxypalmitoyl-[acyl-carrier protein] + NADP+ | cytosol | 2.3.1.86 | WP_020938696.1 or WP_020939960.1 or WP_020941995.1 | -
3-hydroxyacyl-[acyl-carrier-protein] dehydratase (n-C16:0) | R-3-hydroxypalmitoyl-[acyl-carrier protein] -> H2O + Trans-Hexadec-2-enoyl-[acyl-carrier protein] | cytosol | 4.2.1.59 | - | -
Enoyl-[acyl-carrier-protein] reductase (NADH) (n-C16:0) | H+ + NADH + Trans-Hexadec-2-enoyl-[acyl-carrier protein] -> NAD+ + Palmitoyl-ACP (n-C16:0ACP) | cytosol | 1.3.1.9 | WP_020938263.1 | -
3-oxoacyl-[acyl-carrier-protein] synthase (n-C18:0) | H+ + Malonyl-[acyl-carrier protein] + Palmitoyl-ACP (n-C16:0ACP) -> 3-Oxooctadecanoyl-[acyl-carrier protein] + Acyl carrier protein + CO2 | cytosol | 2.3.1.41 | WP_020939791.1 or WP_020942801.1 or WP_020942803.1 | -
3-oxoacyl-[acyl-carrier-protein] reductase (n-C18:0) | 3-Oxooctadecanoyl-[acyl-carrier protein] + H+ + NADPH <-> (R)-3-Hydroxyoctadecanoyl-[acyl-carrier protein] + NADP+ | cytosol | 1.1.1.100 | WP_020938696.1 or WP_020939960.1 or WP_020941995.1 | -
3-hydroxyacyl-[acyl-carrier-protein] dehydratase (n-C18:0) | (R)-3-Hydroxyoctadecanoyl-[acyl-carrier protein] -> H2O + Trans-octadec-2-enoyl-[acyl-carrier protein] | cytosol | 4.2.1.61 | - | -
Enoyl-[acyl-carrier-protein] reductase (NADH) (n-C18:0) | H+ + NADH + Trans-octadec-2-enoyl-[acyl-carrier protein] -> NAD+ + Octadecanoyl-ACP (n-C18:0ACP) | cytosol | 1.3.1.9 | WP_020938263.1 | -
Trans-2-decenoyl-ACP isomerase | Trans-Dec-2-enoyl-[acyl-carrier protein] <-> Cis-dec-3-enoyl-[acyl-carrier protein] (n-C10:1) | cytosol | - | - | -
3-oxoacyl-[acyl-carrier-protein] synthase (n-C12:1) | Cis-dec-3-enoyl-[acyl-carrier protein] (n-C10:1) + H+ + Malonyl-[acyl-carrier protein] -> 3-oxo-cis-dodec-5-enoyl-[acyl-carrier protein] + Acyl carrier protein + CO2 | cytosol | 2.3.1.41 | WP_020939791.1 or WP_020942803.1 | -
3-oxoacyl-[acyl-carrier-protein] reductase (n-C12:1) | 3-oxo-cis-dodec-5-enoyl-[acyl-carrier protein] + H+ + NADPH -> (R)-3-hydroxy-cis-dodec-5-enoyl-[acyl-carrier protein] + NADP+ | cytosol | 1.1.1.100 | WP_020938696.1 or WP_020939960.1 or WP_020941995.1 | -
3-hydroxyacyl-[acyl-carrier-protein] dehydratase (n-C12:1) | (R)-3-hydroxy-cis-dodec-5-enoyl-[acyl-carrier protein] -> H2O + Trans-3-cis-5-dodecenoyl-[acyl-carrier protein] | cytosol | 4.2.1.61 | - | -
Enoyl-[acyl-carrier-protein] reductase (NADH) (n-C12:1) | H+ + NADH + Trans-3-cis-5-dodecenoyl-[acyl-carrier protein] -> Cis-dodec-5-enoyl-[acyl-carrier protein] (n-C12:1) + NAD+ | cytosol | 1.3.1.9 | WP_020938263.1 | -
3-oxoacyl-[acyl-carrier-protein] synthase (n-C14:1) | Cis-dodec-5-enoyl-[acyl-carrier protein] (n-C12:1) + H+ + Malonyl-[acyl-carrier protein] -> 3-oxo-cis-myristol-7-eoyl-[acyl-carrier protein] + Acyl carrier protein + CO2 | cytosol | 2.3.1.41 | WP_020939791.1 or WP_020942803.1 | -
3-oxoacyl-[acyl-carrier-protein] reductase (n-C14:1) | 3-oxo-cis-myristol-7-eoyl-[acyl-carrier protein] + H+ + NADPH -> (R)-3-hydroxy-cis-myristol-7-eoyl-[acyl-carrier protein] + NADP+ | cytosol | 1.1.1.100 | WP_020938696.1 or WP_020939960.1 or WP_020941995.1 | -
3-hydroxyacyl-[acyl-carrier-protein] dehydratase (n-C14:1) | (R)-3-hydroxy-cis-myristol-7-eoyl-[acyl-carrier protein] -> H2O + Trans-3-cis-7-myristoleoyl-[acyl-carrier protein] | cytosol | 4.2.1.61 | - | -
Enoyl-[acyl-carrier-protein] reductase (NADH) (n-C14:1) | H+ + NADH + Trans-3-cis-7-myristoleoyl-[acyl-carrier protein] -> NAD+ + Cis-tetradec-7-enoyl-[acyl-carrier protein] (n-C14:1) | cytosol | 1.3.1.9 | WP_020938263.1 | -
3-oxoacyl-[acyl-carrier-protein] synthase (n-C16:1) | H+ + Malonyl-[acyl-carrier protein] + Cis-tetradec-7-enoyl-[acyl-carrier protein] (n-C14:1) -> 3-oxo-cis-palm-9-eoyl-[acyl-carrier protein] + Acyl carrier protein + CO2 | cytosol | 2.3.1.41 | WP_020939791.1 or WP_020942803.1 | -
3-oxoacyl-[acyl-carrier-protein] reductase (n-C16:1) | 3-oxo-cis-palm-9-eoyl-[acyl-carrier protein] + H+ + NADPH -> (R)-3-hydroxy-cis-palm-9-eoyl-[acyl-carrier protein] + NADP+ | cytosol | 1.1.1.100 | WP_020938696.1 or WP_020939960.1 or WP_020941995.1 | -
3-hydroxyacyl-[acyl-carrier-protein] dehydratase (n-C16:1) | (R)-3-hydroxy-cis-palm-9-eoyl-[acyl-carrier protein] -> H2O + Trans-3-cis-9-palmitoleoyl-[acyl-carrier protein] | cytosol | 4.2.1.61 | - | -
Enoyl-[acyl-carrier-protein] reductase (NADH) (n-C16:1) | H+ + NADH + Trans-3-cis-9-palmitoleoyl-[acyl-carrier protein] -> Cis-hexadec-9-enoyl-[acyl-carrier protein] (n-C16:1) + NAD+ | cytosol | 1.3.1.9 | WP_020938263.1 | -
3-oxoacyl-[acyl-carrier-protein] synthase (n-C18:1) | H+ + Cis-hexadec-9-enoyl-[acyl-carrier protein] (n-C16:1) + Malonyl-[acyl-carrier protein] -> 3-oxo-cis-vacc-11-enoyl-[acyl-carrier protein] + Acyl carrier protein + CO2 | cytosol | 2.3.1.179 | WP_020939791.1 or WP_020942801.1 or WP_020942803.1 | -
3-oxoacyl-[acyl-carrier-protein] reductase (n-C18:1) | 3-oxo-cis-vacc-11-enoyl-[acyl-carrier protein] + H+ + NADPH -> (R)-3-hydroxy-cis-vacc-11-enoyl-[acyl-carrier protein] + NADP+ | cytosol | 1.1.1.100 | WP_020938696.1 or WP_020939960.1 or WP_020941995.1 | -
3-hydroxyacyl-[acyl-carrier-protein] dehydratase (n-C18:1) | (R)-3-hydroxy-cis-vacc-11-enoyl-[acyl-carrier protein] -> H2O + Trans-3-cis-11-vacceoyl-[acyl-carrier protein] | cytosol | 4.2.1.61 | - | -
Enoyl-[acyl-carrier-protein] reductase (NADH) (n-C18:1) | H+ + NADH + Trans-3-cis-11-vacceoyl-[acyl-carrier protein] -> NAD+ + Cis-octadec-11-enoyl-[acyl-carrier protein] (n-C18:1) | cytosol | 1.3.1.9 | WP_020938263.1 | -
D-alanine-D-alanine ligase (reversible) | 2 D-Alanine + ATP <-> ADP + D-Alanyl-D-alanine + H+ + Phosphate | cytosol | 6.3.2.4 | WP_020942449.1 | -
UDP-N-acetylmuramoyl-L-alanyl-D-glutamyl-meso-2,6-diaminopimeloyl-D-alanyl-D-alanine synthetase | D-Alanyl-D-alanine + ATP + UDP-N-acetylmuramoyl-L-alanyl-D-gamma-glutamyl-meso-2,6-diaminopimelate -> ADP + H+ + Phosphate + UDP-N-acetylmuramoyl-L-alanyl-D-glutamyl-meso-2,6-diaminopimeloyl-D-alanyl-D-alanine | cytosol | 6.3.2.10 | WP_020939486.1 | -
Phospho-N-acetylmuramoyl-pentapeptide-transferase (meso-2,6-diaminopimelate) | Undecaprenyl phosphate + UDP-N-acetylmuramoyl-L-alanyl-D-glutamyl-meso-2,6-diaminopimeloyl-D-alanyl-D-alanine -> Undecaprenyl-diphospho-N-acetylmuramoyl-L-alanyl-D-glutamyl-meso-2,6-diaminopimeloyl-D-alanyl-D-alanine + UMP | cytosol | 2.7.8.13 | WP_020939485.1 | -
UDP-N-acetylglucosamine-N-acetylmuramyl-(pentapeptide)pyrophosphoryl-undecaprenol N-acetylglucosamine transferase | UDP-N-acetyl-D-glucosamine + Undecaprenyl-diphospho-N-acetylmuramoyl-L-alanyl-D-glutamyl-meso-2,6-diaminopimeloyl-D-alanyl-D-alanine -> H+ + Undecaprenyl-diphospho-N-acetylmuramoyl-(N-acetylglucosamine)-L-ala-D-glu-meso-2,6-diaminopimeloyl-D-ala-D-ala + UDP | cytosol | 2.4.1.227 | WP_020939482.1 | -
PBP substrate translocator | Undecaprenyl-diphospho-N-acetylmuramoyl-(N-acetylglucosamine)-L-ala-D-glu-meso-2,6-diaminopimeloyl-D-ala-D-ala [cytosol] <-> Undecaprenyl-diphospho-N-acetylmuramoyl-(N-acetylglucosamine)-L-ala-D-glu-meso-2,6-diaminopimeloyl-D-ala-D-ala [extracellular space] | several | - | WP_020938735.1 | -
Murein polymerizing transglycosylase 2 (three linked units) | Two linked disacharide pentapeptide murein units (uncrosslinked, middle of chain) + Undecaprenyl-diphospho-N-acetylmuramoyl-(N-acetylglucosamine)-L-ala-D-glu-meso-2,6-diaminopimeloyl-D-ala-D-ala -> H+ + Three linked disacharide pentapeptide murein units (uncrosslinked, middle of chain) + Undecaprenyl diphosphate | extracellular space | - | WP_052352167.1 | -
Murein crosslinking transpeptidase 1A:(A2pm->D-ala) (periplasm) | Three linked disacharide pentapeptide murein units (uncrosslinked, middle of chain) -> 2 D-Alanine + Three disacharide linked murein units (pentapeptide crosslinked tetrapeptide (A2pm->D-ala) tetrapeptide corsslinked tetrapeptide (A2pm->D-ala)) (middle of chain) | extracellular space | - | WP_052352167.1 | -
Murein D,D-carboxypeptidase (murein5px4px4p) (periplasm) | H2O + Three disacharide linked murein units (pentapeptide crosslinked tetrapeptide (A2pm->D-ala) tetrapeptide corsslinked tetrapeptide (A2pm->D-ala)) (middle of chain) -> D-Alanine + Three disacharide linked murein units (tetrapeptide crosslinked tetrapeptide (A2pm->D-ala) & tetrapeptide corsslinked tetrapeptide (A2pm->D-ala)) (middle of chain) | extracellular space | 3.4.16.4 | WP_043479228.1 | -
Murein polymerizing transglycosylase | 2 Undecaprenyl-diphospho-N-acetylmuramoyl-(N-acetylglucosamine)-L-ala-D-glu-meso-2,6-diaminopimeloyl-D-ala-D-ala -> 2 H+ + Two linked disacharide pentapeptide murein units (uncrosslinked, middle of chain) + 2 Undecaprenyl diphosphate | extracellular space | - | WP_052352167.1 | -
Murein crosslinking transpeptidase 1A:(A2pm->D-ala) (periplasm) | Two linked disacharide pentapeptide murein units (uncrosslinked, middle of chain) -> D-Alanine + Two disacharide linked murein units, pentapeptide crosslinked tetrapeptide (A2pm->D-ala) (middle of chain) | extracellular space | - | WP_052352167.1 | -
Murein D,D-carboxypeptidase (murein5px4p) (periplasm) | H2O + Two disacharide linked murein units, pentapeptide crosslinked tetrapeptide (A2pm->D-ala) (middle of chain) -> D-Alanine + Two disacharide linked murein units, tetrapeptide corsslinked tetrapeptide (A2pm->D-ala) (middle of chain) | extracellular space | 3.4.16.4 | WP_043479228.1 | -
Murein crosslinking transpeptidase 1B:(A2pm->A2pm) (periplasm) | Two linked disacharide pentapeptide murein units (uncrosslinked, middle of chain) -> D-Alanyl-D-alanine + Two disacharide linked murein units, pentapeptide corsslinked tripeptide (A2pm->A2pm) (middle of chain) | extracellular space | - | WP_052352167.1 | -
Murein D,D-carboxypeptidase (murein5p5p) (periplasm) | H2O + Two linked disacharide pentapeptide murein units (uncrosslinked, middle of chain) -> D-Alanine + Two linked disacharide pentapeptide and tetrapeptide murein units (uncrosslinked, middle of chain) | extracellular space | 3.4.16.4 | WP_043479228.1 | -
Murein D,D-carboxypeptidase (murein5p4p) (periplasm) | H2O + Two linked disacharide pentapeptide and tetrapeptide murein units (uncrosslinked, middle of chain) -> D-Alanine + Two linked disacharide tetrapeptide murein units (uncrosslinked, middle of chain) | extracellular space | 3.4.16.4 | WP_043479228.1 | -
Ethanolamine ammonia-lyase | Ethanolamine -> Acetaldehyde + Ammonium | cytosol | 4.3.1.7 | - | -
Fatty-acid-CoA ligase (decanoate transport via vectoral Co-A coupling) | ATP [cytosol] + CoA [cytosol] + Decanoate (n-C10:0) [periplasm] + H+ [periplasm] -> AMP [cytosol] + Decanoyl-CoA (n-C10:0CoA) [cytosol] + H+ [cytosol] + Diphosphate [cytosol] | several | - | WP_020938261.1 or WP_020939057.1 or WP_020939823.1 or WP_020940699.1 or WP_020941011.1 or WP_043479336.1 | -
Fatty-acid-CoA thioesterase (decanoate) | Decanoyl-CoA (n-C10:0CoA) + H2O -> CoA + Decanoate (n-C10:0) + H+ | cytosol | 3.1.2.2 | WP_020940215.1 | -
Fatty-acid-CoA ligase (dodecanoate transport via vectoral Co-A coupling) | ATP [cytosol] + CoA [cytosol] + Dodecanoate (n-C12:0) [periplasm] + H+ [periplasm] -> AMP [cytosol] + Dodecanoyl-CoA (n-C12:0CoA) [cytosol] + H+ [cytosol] + Diphosphate [cytosol] | several | - | WP_020938261.1 or WP_020939057.1 or WP_020939823.1 or WP_020940699.1 or WP_020941011.1 or WP_043479336.1 | -
Fatty-acid-CoA thioesterase (dodecanoate) | Dodecanoyl-CoA (n-C12:0CoA) + H2O -> CoA + Dodecanoate (n-C12:0) + H+ | cytosol | 3.1.2.2 | WP_020940215.1 | -
Fatty-acid-CoA ligase (tetradecanoate transport via vectoral Co-A coupling) | ATP [cytosol] + CoA [cytosol] + H+ [periplasm] + Tetradecanoate (n-C14:0) [periplasm] -> AMP [cytosol] + H+ [cytosol] + Diphosphate [cytosol] + Tetradecanoyl-CoA (n-C14:0CoA) [cytosol] | several | - | WP_020938261.1 or WP_020939057.1 or WP_020939823.1 or WP_020940699.1 or WP_020941011.1 or WP_043479336.1 | -
Fatty-acid-CoA thioesterase (tetradecanoate) | H2O + Tetradecanoyl-CoA (n-C14:0CoA) -> CoA + H+ + Tetradecanoate (n-C14:0) | cytosol | 3.1.2.2 | WP_020940215.1 or WP_078614716.1 | -
Fatty-acid-CoA ligase (tetradecenoate transport via vectoral Co-A coupling) | ATP [cytosol] + CoA [cytosol] + H+ [periplasm] + Tetradecenoate (n-C14:1) [periplasm] -> AMP [cytosol] + H+ [cytosol] + Diphosphate [cytosol] + Tetradecenoyl-CoA (n-C14:1CoA) [cytosol] | several | - | WP_020938261.1 or WP_020939057.1 or WP_020939823.1 or WP_020940699.1 or WP_020941011.1 or WP_043479336.1 | -
Fatty-acid-CoA thioesterase (tetradecenoate) | H2O + Tetradecenoyl-CoA (n-C14:1CoA) -> CoA + H+ + Tetradecenoate (n-C14:1) | cytosol | - | WP_020940215.1 | -
Fatty-acid-CoA ligase (hexadecanoate transport via vectoral Co-A coupling) | ATP [cytosol] + CoA [cytosol] + H+ [periplasm] + Hexadecanoate (n-C16:0) [periplasm] -> AMP [cytosol] + H+ [cytosol] + Palmitoyl-CoA (n-C16:0CoA) [cytosol] + Diphosphate [cytosol] | several | - | WP_020938261.1 or WP_020939057.1 or WP_020939823.1 or WP_020940699.1 or WP_020941011.1 or WP_043479336.1 | -
Fatty-acid-CoA thioesterase (hexadecanoate) | H2O + Palmitoyl-CoA (n-C16:0CoA) -> CoA + H+ + Hexadecanoate (n-C16:0) | cytosol | 3.1.2.22 | WP_020940215.1 or WP_078614716.1 | -
Fatty-acid-CoA ligase (hexadecenoate transport via vectoral Co-A coupling) | ATP [cytosol] + CoA [cytosol] + H+ [periplasm] + Hexadecenoate (n-C16:1) [periplasm] -> AMP [cytosol] + H+ [cytosol] + Hexadecenoyl-CoA (n-C16:1CoA) [cytosol] + Diphosphate [cytosol] | several | - | WP_020938261.1 or WP_020939057.1 or WP_020939823.1 or WP_020940699.1 or WP_020941011.1 or WP_043479336.1 | -
Fatty-acid-CoA thioesterase (hexadecenoate) | H2O + Hexadecenoyl-CoA (n-C16:1CoA) -> CoA + H+ + Hexadecenoate (n-C16:1) | cytosol | - | WP_020940215.1 or WP_078614716.1 | -
Fatty-acid-CoA ligase (octadecanoate transport via vectoral Co-A coupling) | ATP [cytosol] + CoA [cytosol] + H+ [periplasm] + Octadecanoate (n-C18:0) [periplasm] -> AMP [cytosol] + H+ [cytosol] + Diphosphate [cytosol] + Stearoyl-CoA (n-C18:0CoA) [cytosol] | several | - | WP_020938261.1 or WP_020939057.1 or WP_020939823.1 or WP_020940699.1 or WP_020941011.1 or WP_043479336.1 | -
Fatty-acid-CoA thioesterase (octadecanoate) | H2O + Stearoyl-CoA (n-C18:0CoA) -> CoA + H+ + Octadecanoate (n-C18:0) | cytosol | 3.1.2.2 | WP_020940215.1 | -
Fatty-acid-CoA ligase (octadecenoate transport via vectoral Co-A coupling) | ATP [cytosol] + CoA [cytosol] + H+ [periplasm] + Octadecenoate (n-C18:1) [periplasm] -> AMP [cytosol] + H+ [cytosol] + Octadecenoyl-CoA (n-C18:1CoA) [cytosol] + Diphosphate [cytosol] | several | - | WP_020938261.1 or WP_020939057.1 or WP_020939823.1 or WP_020940699.1 or WP_020941011.1 or WP_043479336.1 | -
Fatty-acid-CoA thioesterase (octadecenoate) | H2O + Octadecenoyl-CoA (n-C18:1CoA) -> CoA + H+ + Octadecenoate (n-C18:1) | cytosol | - | WP_020940215.1 | -
Fatty-acid-CoA ligase (hexanoate transport via vectoral Co-A coupling) | ATP [cytosol] + CoA [cytosol] + H+ [periplasm] + Hexanoate (n-C6:0) [periplasm] -> AMP [cytosol] + H+ [cytosol] + Hexanoyl-CoA (n-C6:0CoA) [cytosol] + Diphosphate [cytosol] | several | - | WP_020938261.1 or WP_020939057.1 or WP_020939823.1 or WP_020940699.1 or WP_020941011.1 or WP_043479336.1 | -
Fatty-acid-CoA thioesterase (hexanoate) | H2O + Hexanoyl-CoA (n-C6:0CoA) -> CoA + H+ + Hexanoate (n-C6:0) | cytosol | - | WP_020940215.1 | -
Fatty-acid-CoA ligase (octanoate transport via vectoral Co-A coupling) | ATP [cytosol] + CoA [cytosol] + H+ [periplasm] + Octanoate (n-C8:0) [periplasm] -> AMP [cytosol] + H+ [cytosol] + Octanoyl-CoA (n-C8:0CoA) [cytosol] + Diphosphate [cytosol] | several | - | WP_020938261.1 or WP_020939057.1 or WP_020939823.1 or WP_020940699.1 or WP_020941011.1 or WP_043479336.1 | -
Fatty-acid-CoA thioesterase (octanoate) | H2O + Octanoyl-CoA (n-C8:0CoA) -> CoA + H+ + Octanoate (n-C8:0) | cytosol | - | WP_020940215.1 | -
Glucosamine-1-phosphate N-acetyltransferase | Acetyl-CoA + D-Glucosamine 1-phosphate -> N-Acetyl-D-glucosamine 1-phosphate + CoA + H+ | cytosol | 2.3.1.157 | WP_078614720.1 | -
UDP-N-acetylglucosamine diphosphorylase | N-Acetyl-D-glucosamine 1-phosphate + H+ + UTP -> Diphosphate + UDP-N-acetyl-D-glucosamine | cytosol | 2.7.7.23 | WP_078614720.1 | -
UDP-N-acetylglucosamine:undecaprenylphosphate N-acetylglucosamine -1-phosphate transferase | UDP-N-acetyl-D-glucosamine + Undecaprenyl phosphate -> UMP + Undecaprenyl diphospho N-acetyl-glucosamine | cytosol | - | WP_020942266.1 | -
UDP-N-acetylglucosamine 1-carboxyvinyltransferase | Phosphoenolpyruvate + UDP-N-acetyl-D-glucosamine -> Phosphate + UDP-N-acetyl-3-O-(1-carboxyvinyl)-D-glucosamine | cytosol | 2.5.1.7 | WP_020940365.1 or WP_020942850.1 | -
UDP-N-acetylenolpyruvoylglucosamine reductase | H+ + NADPH + UDP-N-acetyl-3-O-(1-carboxyvinyl)-D-glucosamine -> NADP+ + UDP-N-acetylmuramate | cytosol | 1.3.1.98 | WP_020941650.1 | -
UDP-N-acetylmuramoyl-L-alanine synthetase | L-Alanine + ATP + UDP-N-acetylmuramate -> ADP + H+ + Phosphate + UDP-N-acetylmuramoyl-L-alanine | cytosol | 6.3.2.8 | WP_020942896.1 | -
UDP-N-acetylmuramoyl-L-alanyl-D-glutamate synthetase | ATP + D-Glutamate + UDP-N-acetylmuramoyl-L-alanine -> ADP + H+ + Phosphate + UDP-N-acetylmuramoyl-L-alanyl-D-glutamate | cytosol | 6.3.2.9 | WP_020939484.1 | -
UDP-N-acetylmuramoyl-L-alanyl-D-glutamyl-meso-2,6-diaminopimelate synthetase | Meso-2,6-Diaminoheptanedioate + ATP + UDP-N-acetylmuramoyl-L-alanyl-D-glutamate -> ADP + H+ + Phosphate + UDP-N-acetylmuramoyl-L-alanyl-D-gamma-glutamyl-meso-2,6-diaminopimelate | cytosol | 6.3.2.13 | WP_020938576.1 or WP_020939487.1 | -
Glucose-1-phosphate thymidylyltransferase | DTTP + D-Glucose 1-phosphate + H+ -> DTDPglucose + Diphosphate | cytosol | 2.7.7.24 | - | -
DTDPglucose 4,6-dehydratase | DTDPglucose -> DTDP-4-dehydro-6-deoxy-D-glucose + H2O | cytosol | 4.2.1.46 | WP_020939262.1 or WP_020939985.1 | -
DTDP-4-dehydrorhamnose 3,5-epimerase | DTDP-4-dehydro-6-deoxy-D-glucose -> DTDP-4-dehydro-6-deoxy-L-mannose | cytosol | 5.1.3.13 | WP_043476934.1 | -
DTDP-4-dehydrorhamnose reductase | DTDP-4-dehydro-6-deoxy-L-mannose + H+ + NADPH -> DTDP-L-rhamnose + NADP+ | cytosol | 1.1.1.133 | - | -
UTP-glucose-1-phosphate uridylyltransferase (irreversible) | D-Glucose 1-phosphate + H+ + UTP -> Diphosphate + UDPglucose | cytosol | 2.7.7.9 | WP_020940584.1 or WP_043475520.1 or WP_052352132.1 | -
UDPglucose 6-dehydrogenase | H2O + 2 NAD+ + UDPglucose -> 3 H+ + 2 NADH + UDP-D-glucuronate | cytosol | 1.1.1.22 | WP_020940455.1 or WP_020941723.1 | -
Glutamine-fructose-6-phosphate transaminase | D-Fructose 6-phosphate + L-Glutamine -> D-Glucosamine 6-phosphate + L-Glutamate | cytosol | 2.6.1.16 | WP_020938400.1 or WP_020940232.1 or WP_020941692.1 | -
Phosphoglucosamine mutase | D-Glucosamine 1-phosphate <-> D-Glucosamine 6-phosphate | cytosol | 5.4.2.10 | WP_020938064.1 | -
Glutamate racemase | D-Glutamate <-> L-Glutamate | cytosol | 5.1.1.3 | WP_043477691.1 | -
Murein D,D-carboxypeptidase (murein5p3p) (periplasm) | H2O + Two linked disacharide pentapeptide and tripeptide murein units (uncrosslinked, middle of chain) -> D-Alanine + Two linked disacharide tetrapeptide and tripeptide murein units (uncrosslinked, middle of chain) | extracellular space | 3.4.16.4 | WP_043479228.1 | -
Myo-inositol 1-phosphatase | H2O + 1D-myo-Inositol 1-phosphate -> Myo-Inositol + Phosphate | cytosol | 3.1.3.25 | WP_020938323.1 or WP_020942148.1 or WP_020942704.1 or WP_020943122.1 | -
Undecaprenyl-diphosphatase | H2O + Undecaprenyl diphosphate -> H+ + Phosphate + Undecaprenyl phosphate | cytosol | - | WP_020938685.1 or WP_020940908.1 | -
Undecaprenyl-diphosphatase (periplasm) | H2O + Undecaprenyl diphosphate -> H+ + Phosphate + Undecaprenyl phosphate | periplasm | - | WP_020940908.1 | -
UDPgalactopyranose mutase | UDPgalactose -> UDP-D-galacto-1,4-furanose | cytosol | 5.4.99.9 | - | -
GDP-mannose phyrophosphatase | GDP-D-mannose + H2O -> GMP + 2 H+ + D-Mannose 1-phosphate | cytosol | 3.6.1.21 | - | -
Mannose-1-phosphate guanylyltransferase (GDP) | GDP + H+ + D-Mannose 1-phosphate -> GDP-D-mannose + Phosphate | cytosol | 2.7.7.22 | WP_020940442.1 | -